Organism: Paraburkholderia dinghuensis. Proteins placed by automatic annotation (unreviewed entries).

Sub-pathway: acetoacetate from (S)-3-hydroxy-3-methylglutaryl-CoA
Step 1 of 1: hydroxymethylglutaryl-CoA lyase (EC 4.1.3.4). Genes: D1Y85_17690 (A0A3N6MLY3)
  (3S)-3-hydroxy-3-methylglutaryl-CoA = acetoacetate + acetyl-CoA [RHEA:24404]

Pathway: (S)-3-hydroxy-3-methylglutaryl-CoA degradation (metabolic intermediate metabolism) in Paraburkholderia dinghuensis.
